MapMan bin: Cell cycle organisation > mitosis and meiosis > meiotic recombination > meiotic crossover > class I interference-sensitive crossover pathway > SHOC1-PTD heterodimer > component PTD
Species: Helianthus annuus
Database: MapMan bin assignment (PLAZA 5.0)
Identifier: 13.3.5.5.1.4.1
Parent bin: Cell cycle organisation > mitosis and meiosis > meiotic recombination > meiotic crossover > class I interference-sensitive crossover pathway > SHOC1-PTD heterodimer

Genes assigned to this bin (1):
- HanXRQChr08g0227531
